Polypeptide chain elongation in Salinibacillus kushneri

Class: Protein biosynthesis. Proteins placed by automatic annotation (unreviewed entries).

Other members. Genes: efp (SAMN05421676_10678, A0A1I0FSW9)
